# Pantothenate and CoA biosynthesis - 'Nostoc azollae' 0708
KEGG pathway naz00770
Organism: 'Nostoc azollae' 0708 (Prokaryotes > Bacteria > Cyanobacteriota > Trichormus)
The steps and any description are KEGG's general ones. This genome's genes are matched to them by orthology.
Only part of this genome's gene assignments is listed here.
Class: Metabolism > Metabolism of cofactors and vitamins

Coenzyme A biosynthesis, pantothenate => CoA (module M00120, complete in this genome)
(1) Pantothenate => D-4'-Phosphopantothenate. ATP + Pantothenate <=> ADP + D-4'-Phosphopantothenate (R03018, EC 2.7.1.33). Catalysed by type III pantothenate kinase: Aazo_1164.
(2) D-4'-Phosphopantothenate => (R)-4'-Phosphopantothenoyl-L-cysteine. Reaction R04230 or R04231.
(3) (R)-4'-Phosphopantothenoyl-L-cysteine => Pantetheine 4'-phosphate. Reaction R03269.
(4) Pantetheine 4'-phosphate <=> Dephospho-CoA. ATP + Pantetheine 4'-phosphate <=> Diphosphate + Dephospho-CoA (R03035, EC 2.7.7.3). Catalysed by pantetheine-phosphate adenylyltransferase: Aazo_0903.
(5) Dephospho-CoA => CoA. ATP + Dephospho-CoA <=> ADP + CoA (R00130, EC 2.7.1.24). Catalysed by dephospho-CoA kinase: Aazo_3459.

Pantothenate biosynthesis, valine/L-aspartate => pantothenate (module M00119, partly present)
(1) L-Valine <=> 3-Methyl-2-oxobutanoic acid. Reaction R01214.
(2) 3-Methyl-2-oxobutanoic acid => 2-Dehydropantoate. 5,10-Methylenetetrahydrofolate + 3-Methyl-2-oxobutanoic acid + H2O <=> Tetrahydrofolate + 2-Dehydropantoate (R01226, EC 2.1.2.11). Catalysed by 3-methyl-2-oxobutanoate hydroxymethyltransferase: Aazo_2155.
(3) 2-Dehydropantoate <=> (R)-Pantoate. (R)-Pantoate + NADP+ <=> 2-Dehydropantoate + NADPH + H+ (R02472, EC 1.1.1.169). Catalysed by 2-dehydropantoate 2-reductase: Aazo_1293.
(4) New starting compound: L-Aspartate => beta-Alanine. L-Aspartate <=> beta-Alanine + CO2 (R00489, EC 4.1.1.11). Catalysed by aspartate 1-decarboxylase: Aazo_2699.
(5) (R)-Pantoate + beta-Alanine => Pantothenate. ATP + (R)-Pantoate + beta-Alanine <=> AMP + Diphosphate + Pantothenate (R02473, EC 6.3.2.1). Catalysed by pantoate ligase / CMP/dCMP kinase: Aazo_4282.

Further reactions
* 3-Aminopropanal => beta-Alanine. 3-Aminopropanal + NAD+ + H2O <=> beta-Alanine + NADH + H+ (R00904, EC 1.2.1.3). Catalysed by aldehyde dehydrogenase (NAD+): Aazo_2358.
* CoA + Apo-[acyl-carrier protein] => Acyl-carrier protein + Adenosine 3',5'-bisphosphate. CoA + Apo-[acyl-carrier protein] <=> Adenosine 3',5'-bisphosphate + Acyl-carrier protein (R01625, EC 2.7.8.-). Catalysed by 4'-phosphopantetheinyl transferase: Aazo_5205.
* Pyruvate => (S)-2-Acetolactate. (S)-2-Acetolactate + CO2 <=> 2 Pyruvate (R00226, EC 2.2.1.6). Catalysed by acetolactate synthase I/III small subunit: Aazo_1096.
* (S)-2-Acetolactate => (R)-2,3-Dihydroxy-3-methylbutanoate. (R)-2,3-Dihydroxy-3-methylbutanoate + NADP+ <=> (S)-2-Acetolactate + NADPH + H+ (R04439, EC 1.1.1.86). Catalysed by ketol-acid reductoisomerase: Aazo_0343.
* (R)-2,3-Dihydroxy-3-methylbutanoate => 3-Methyl-2-oxobutanoic acid. (R)-2,3-Dihydroxy-3-methylbutanoate <=> 3-Methyl-2-oxobutanoic acid + H2O (R04441, EC 4.2.1.9). Catalysed by dihydroxy-acid dehydratase: Aazo_0368.
* Pantetheine => Pantetheine 4'-phosphate. ATP + Pantetheine <=> ADP + Pantetheine 4'-phosphate (R02971, EC 2.7.1.33). Catalysed by type III pantothenate kinase: Aazo_1164.
* N-((R)-Pantothenoyl)-L-cysteine => (R)-4'-Phosphopantothenoyl-L-cysteine. ATP + N-((R)-Pantothenoyl)-L-cysteine <=> ADP + (R)-4'-Phosphopantothenoyl-L-cysteine (R04391, EC 2.7.1.33). Catalysed by type III pantothenate kinase: Aazo_1164.

Modules complete in this genome
* Coenzyme A biosynthesis, pantothenate => CoA (M00120)
